Organism: Caloenas nicobarica. Proteins placed by automatic annotation (unreviewed entries).

Sub-pathway: UDP-alpha-D-xylose from UDP-alpha-D-glucuronate
Step 1 of 1: UDP-glucuronate decarboxylase (EC 4.1.1.35). Genes: Uxs1 (CALNIC_R01546, A0A7K6TIN3)
  UDP-alpha-D-glucuronate + H(+) = UDP-alpha-D-xylose + CO2 [RHEA:23916]

Pathway: UDP-alpha-D-xylose biosynthesis (nucleotide-sugar biosynthesis) in Caloenas nicobarica.
